Lipid metabolism > glycerolipid biosynthesis > phosphatidylcholine > choline homeostasis > phosphocholine phosphatase
Magnolia biondii, MapMan bin assignment (PLAZA 5.0)

Identifier: 5.2.5.5.1
Parent bin: Lipid metabolism > glycerolipid biosynthesis > phosphatidylcholine > choline homeostasis

Genes assigned to this bin (3):
- MBI01_g02264_MAGBIO
- MBI08_g34935_MAGBIO
- MBI04_g11710_MAGBIO
